Ascorbate and aldarate metabolism - Desulfobacter hydrogenophilus
KEGG pathway dhg00053
Organism: Desulfobacter hydrogenophilus (Prokaryotes > Bacteria > Thermodesulfobacteriota > Desulfobacter)
Projected from a reference pathway through KEGG orthologs, so not all of it need apply to this organism.
Only part of this genome's gene assignments is listed here.
Class: Metabolism > Carbohydrate metabolism

UDP-GlcA/GalA biosynthesis, UDP-Glc => UDP-GlcA => UDP-GalA (module M00999, complete in this genome)
1. UDP-glucose => UDP-glucuronate. UDP-glucose + H2O + 2 NAD+ <=> UDP-glucuronate + 2 NADH + 2 H+ (R00286, EC 1.1.1.22). Catalysed by UDPglucose 6-dehydrogenase: EYB58_00170.
2. UDP-glucuronate <=> UDP-D-galacturonate (R01385, EC 5.1.3.6). Catalysed by UDP-glucuronate 4-epimerase: EYB58_00185.

Modules complete in this genome
  UDP-GlcA/GalA biosynthesis, UDP-Glc => UDP-GlcA => UDP-GalA (M00999)
